Terpenoid biosynthesis in Rhynchosporium graminicola

Class: Secondary metabolite biosynthesis. Proteins placed by automatic annotation (unreviewed entries).

Other members. Genes: RCO7_00982 (A0A1E1JQI6)
